Phosphatidylethanolamine biosynthesis in Tupaia belangeri chinensis

Class: Phospholipid metabolism. Proteins placed by automatic annotation (unreviewed entries).

Sub-pathway: phosphatidylethanolamine from CDP-diacylglycerol
Step 2 of 2: phosphatidylserine decarboxylase (EC 4.1.1.65). Genes: PISD (TREES_T100016966, L9KUH5)
  a 1,2-diacyl-sn-glycero-3-phospho-L-serine + H(+) = a 1,2-diacyl-sn-glycero-3-phosphoethanolamine + CO2 [RHEA:20828]

Not placed at a step:
Other members. Genes: TREES_T100007388 (L9KZ13)
